One subsystem of Gut microbiome atlas model msp_0556, a genome-scale metabolic model of unclassified Clostridiales 4 (metagenomic species pangenome msp_0556): 3 reactions.
The model file names no subsystems; reactions are grouped by the subsystem or pathway that their identifiers have in BiGG, VMH, KEGG or MetaCyc, so a group may be only a fragment of its pathway.

- H2O + Inositol 1-phosphate → Phosphate + H+ + L-Inositol in the cytosol. myo-Inositol 1-phosphate phosphahydrolase (EC 3.1.3.25), no gene assigned.
- H2O + Inositol 4-phosphate → Phosphate + H+ + L-Inositol in the cytosol. myo-Inositol 4-phosphate phosphahydrolase (EC 3.1.3.25), no gene assigned.
- 2-Inosose → H2O + DKDI in the cytosol. 2,4,6/3,5-Pentahydroxycyclohexanone hydro-lyase (EC 4.2.1.44), no gene assigned.

Subsystem: Inositol phosphate metabolism